DNA replication in Vireo altiloquus

Class: Genetic information processing. Proteins placed by automatic annotation (unreviewed entries).

Member: ribonucleoside-diphosphate reductase (EC 1.17.4.1). Genes: Rrm1_1 (VIRALT_R05768, A0A7K5KRL3)
  a 2'-deoxyribonucleoside 5'-diphosphate + [thioredoxin]-disulfide + H2O = a ribonucleoside 5'-diphosphate + [thioredoxin]-dithiol [RHEA:23252]
